Organism: Hyaloscypha variabilis F. Proteins placed by automatic annotation (unreviewed entries).

Sub-pathway: AMP from IMP
Step 1 of 2: adenylosuccinate synthase (EC 6.3.4.4). Genes: L207DRAFT_512941 (A0A2J6RNA5)
  IMP + L-aspartate + GTP = N(6)-(1,2-dicarboxyethyl)-AMP + GDP + phosphate + 2 H(+) [RHEA:15753]
Step 2 of 2: adenylosuccinate lyase (EC 4.3.2.2). Genes: L207DRAFT_516668 (A0A2J6RB19)
  (2S)-2-[5-amino-1-(5-phospho-beta-D-ribosyl)imidazole-4-carboxamido]succinate = 5-amino-1-(5-phospho-beta-D-ribosyl)imidazole-4-carboxamide + fumarate [RHEA:23920]
  N(6)-(1,2-dicarboxyethyl)-AMP = fumarate + AMP [RHEA:16853]

Pathway: AMP biosynthesis via de novo pathway (purine metabolism) in Hyaloscypha variabilis F.
